L-ornithine biosynthesis I

Organism: Oropetium thomaeum
Source: OthomaeumCyc enzyme list, placed on PMN pathways by enzyme name (computationally predicted pathway/genome database)

Identifier: GLUTORN-PWY
Pathway class: L-Ornithine Biosynthesis
Part of: L-arginine biosynthesis I (via L-ornithine)
Evidence in the reference record: experimental

Summary (from the reference record of this pathway):
The non-protein amino acid ornithine is an important precursor involved in the biosynthesis of several compounds including arginine and proline, and polyamines. In plants ornithine is believed to be synthesized from glutamate via acetylated intermediates [PMID 16122935]. Two alternative routes have been proposed, the liner pathway (depicted here), and the cyclic pathway (arginine biosynthesis II (acetyl cycle)). In the linear pathway, acetylornithine deacetylase (NAOD) is required for releasing ornithine from acetylornithine in the last step. NAOD activity has not been reported in plants however putative acetylornithine deacetlyase coding genes exist in plants [PMID 16122935].

Reactions in order:
1. acetyl-CoA + L-glutamate => N-acetyl-L-glutamate + coenzyme A + H+ (EC 2.3.1.1; N-ACETYLTRANSFER-RXN)
   enzyme: N-acetylglutamate synthase, encoded by Oropetium_20150105_07842, Oropetium_20150105_27038, Oropetium_20150105_27704, Oropetium_20150105_26516, Oropetium_20150105_08255, Oropetium_20150105_16678, Oropetium_20150105_00909
2. N-acetyl-L-glutamate + ATP => N-acetylglutamyl-phosphate + ADP (EC 2.7.2.8; ACETYLGLUTKIN-RXN)
   enzyme: acetylglutamate kinase, encoded by Oropetium_20150105_12299, Oropetium_20150105_21246
3. H+ + N-acetylglutamyl-phosphate + NADPH => N-acetyl-L-glutamate 5-semialdehyde + NADP+ + phosphate (EC 1.2.1.38; N-ACETYLGLUTPREDUCT-RXN)
   enzyme: N-acetylglutamylphosphate reductase, encoded by Oropetium_20150105_08462
4. L-glutamate + N-acetyl-L-glutamate 5-semialdehyde <=> N-acetyl-L-ornithine + 2-oxoglutarate (EC 2.6.1.11; ACETYLORNTRANSAM-RXN)
   enzyme: N-acetylornithine aminotransferase, encoded by Oropetium_20150105_15422
5. N-acetyl-L-ornithine + H2O => L-ornithine + acetate (EC 3.5.1.16; ACETYLORNDEACET-RXN)
   enzyme: acetylornithine deacetylase, encoded by Oropetium_20150105_19387

Genes (12): Oropetium_20150105_07842, Oropetium_20150105_27038, Oropetium_20150105_27704, Oropetium_20150105_26516, Oropetium_20150105_08255, Oropetium_20150105_16678, Oropetium_20150105_00909, Oropetium_20150105_12299, Oropetium_20150105_21246, Oropetium_20150105_08462, Oropetium_20150105_15422, Oropetium_20150105_19387
